A KEGG organism pathway
Organism: Mirounga leonina (Southern elephant seal) (Eukaryotes > Animals > Mammals > Carnivora)
The steps and any description are KEGG's general ones. This genome's genes are matched to them by orthology.

## Interactions and regulation (reference wiring, genes placed by orthology)
* Key: -> activation, -| inhibition, => induced expression, =| repressed expression, --- binding, -+- dissociation, ..> indirect effect, -/- lost interaction, ... state change.
* ATM -> CHEK2; TP53 (phosphorylation)
* CHEK2 -> TP53 (phosphorylation)
* TP53 -> MDM2
* TP53 => CDKN1A; SFN; RPRM; GADD45B/GADD45A/GADD45G; GTSE1; FAS; PIDD1; BAX; PMAIP1; TP53I3/EI24; SHISA5; PERP; ZMAT3; SIAH1/118026710 [SIAH1]; SERPINE1; ADGRB1; CD82; THBS1; DDB2; RRM2/RRM2B/118015699 [RRM2]; SESN1/SESN3/SESN2; PTEN; TSC2; STEAP3; MDM2; COP1; RCHY1; CCNG1/CCNG2/118025958 [CCNG1]; PPM1D; TP73; SIVA1; 118018230 [AIFM2]/118018998 [AIFM2]; ZNF385A
* SFN -| the complex of 118019514 [CDK1]/118019992 [CDK1]/118025943 [CDK1] + CCNB1/CCNB2/118002147 [CCNB1]
* CDKN1A -| the complex of CDK4/CDK6 + CCND1/CCND2/CCND3; the complex of CDK2 + CCNE2/CCNE1
* GADD45B/GADD45A/GADD45G -| the complex of 118019514 [CDK1]/118019992 [CDK1]/118025943 [CDK1] + CCNB1/CCNB2/118002147 [CCNB1]
* SIVA1 -| BCL2L1; BCL2
* BCL2 -| BAX
* BCL2L1 -| BAX
* SIAH1/118026710 [SIAH1] ..> 118012283 [CYC]/118019630 [CYC]/118020883 [CYC]
* 118012283 [CYC]/118019630 [CYC]/118020883 [CYC] -> CASP9
* CASP9 -> CASP3
* ATR -> CHEK1; TP53 (phosphorylation)
* CHEK1 -> TP53 (phosphorylation)
* CASP8 -> CASP3
* 118018235 [CDKN2A] -| MDM2
* BBC3 => TP53
* BID ..> 118012283 [CYC]/118019630 [CYC]/118020883 [CYC]
* APAF1 -> CASP9
* MDM4 -> MDM2
* MDM4 -| TP53
* PPP1R13L -| TP53

## Genes
* PPP1R13L (117998138): relA-associated inhibitor isoform X1 [K27356]
* BBC3 (117998194): bcl-2-binding component 3 [K10132]
* BAX (117998245): apoptosis regulator BAX isoform X1 [K02159]
* GTSE1 (117998555): G2 and S phase-expressed protein 1 [K10129]
* IGF1 (117998812): insulin-like growth factor I isoform X1 [K05459]
* APAF1 (117998841): apoptotic protease-activating factor 1 isoform X1 [K02084]
* SERPINE1 (117999438): plasminogen activator inhibitor 1 [K03982]
* TP53 (118000034): cellular tumor antigen p53 [K04451]
* CDKN1A (118000822): cyclin-dependent kinase inhibitor 1 [K06625]
* PERP (118000843): p53 apoptosis effector related to PMP-22 [K10136]
* CCND3 (118001139): G1/S-specific cyclin-D3 [K10152]
* SESN1 (118001579): sestrin-1 isoform X1 [K10141]
* 118002147: LOW QUALITY PROTEIN: G2/mitotic-specific cyclin-B1-like [K05868]
* SIVA1 (118002210): apoptosis regulatory protein Siva isoform X1 [K22744]
* CCNB2 (118003405): G2/mitotic-specific cyclin-B2 isoform X1 [K21770]
* THBS1 (118003756): thrombospondin-1 [K16857]
* BCL2 (118004389): apoptosis regulator Bcl-2 isoform X1 [K02161]
* PMAIP1 (118004507): phorbol-12-myristate-13-acetate-induced protein 1 [K10131]
* ATR (118004694): serine/threonine-protein kinase ATR isoform X1 [K06640; EC 2.7.11.1]
* SHISA5 (118005846): protein shisa-5 isoform X1 [K10135]
* GADD45B (118006001): growth arrest and DNA damage-inducible protein GADD45 beta [K04402]
* ZMAT3 (118006530): zinc finger matrin-type protein 3 isoform X1 [K10137]
* RRM2 (118007586): ribonucleoside-diphosphate reductase subunit M2 [K10808; EC 1.17.4.1]
* TP53I3 (118007643): quinone oxidoreductase PIG3 [K10133; EC 1.6.5.5]
* MDM2 (118008591): E3 ubiquitin-protein ligase Mdm2 isoform X1 [K06643; EC 2.3.2.27]
* CDK4 (118008659): cyclin-dependent kinase 4 isoform X1 [K02089; EC 2.7.11.22]
* CDK2 (118008734): cyclin-dependent kinase 2 isoform X1 [K02206; EC 2.7.11.22]
* ZNF385A (118008758): zinc finger protein 385A isoform X1 [K26543]
* CASP3 (118010074): caspase-3 isoform X1 [K02187; EC 3.4.22.56]
* CCNG2 (118010421): cyclin-G2 [K10146]
* RCHY1 (118010446): RING finger and CHY zinc finger domain-containing protein 1 [K10144; EC 2.3.2.27]
* BCL2L1 (118011353): bcl-2-like protein 1 [K04570]
* RPRM (118011826): protein reprimo [K10128]
* CASP8 (118012152): caspase-8 isoform X1 [K04398; EC 3.4.22.61]
* 118012283: cytochrome c [K08738]
* STEAP3 (118012541): metalloreductase STEAP3 [K10142; EC 1.16.1.-]
* FAS (118012958): tumor necrosis factor receptor superfamily member 6 [K04390]
* PTEN (118012969): phosphatidylinositol 3,4,5-trisphosphate 3-phosphatase and dual-specificity protein phosphatase PTEN isoform X1 [K01110; EC 3.1.3.16, 3.1.3.48, 3.1.3.67]
* ATM (118013186): serine-protein kinase ATM isoform X1 [K04728; EC 2.7.11.1]
* EI24 (118013368): etoposide-induced protein 2.4 homolog isoform X1 [K10134]
* CHEK1 (118013370): serine/threonine-protein kinase Chk1 [K02216; EC 2.7.11.1]
* SESN3 (118013432): sestrin-3 isoform X1 [K10141]
* MDM4 (118014158): protein Mdm4 isoform X1 [K10127]
* COP1 (118014436): E3 ubiquitin-protein ligase COP1 isoform X1 [K10143; EC 2.3.2.27]
* GORAB (118014487): RAB6-interacting golgin isoform X1 [K19748]
* CCNE2 (118015032): G1/S-specific cyclin-E2 [K06626]
* RRM2B (118015087): ribonucleoside-diphosphate reductase subunit M2 B isoform X1 [K10808; EC 1.17.4.1]
* ADGRB1 (118015432): adhesion G protein-coupled receptor B1 [K04596]
* 118015699: ribonucleoside-diphosphate reductase subunit M2 [K10808; EC 1.17.4.1]
* CD82 (118015787): CD82 antigen [K06509]
* DDB2 (118015830): DNA damage-binding protein 2 [K10140]
* CCND1 (118016166): G1/S-specific cyclin-D1 [K04503]
* PIDD1 (118016213): LOW QUALITY PROTEIN: p53-induced death domain-containing protein 1 [K10130]
* CCNG1 (118016389): cyclin-G1 [K10145]
* CCNB1 (118016867): G2/mitotic-specific cyclin-B1 [K05868]
* 118018230: apoptosis-inducing factor 2 [K22745]
* 118018235: cyclin-dependent kinase inhibitor 2A [K06621]
* CHEK2 (118018616): serine/threonine-protein kinase Chk2 isoform X1 [K06641; EC 2.7.11.1]
* 118018998: apoptosis-inducing factor 2 [K22745]
* GADD45A (118019290): growth arrest and DNA damage-inducible protein GADD45 alpha [K04402]
* 118019514: cyclin-dependent kinase 1 [K02087; EC 2.7.11.22, 2.7.11.23]
* 118019630: cytochrome c [K08738]
* SESN2 (118019801): sestrin-2 [K20394]
* SFN (118019829): 14-3-3 protein sigma [K06644]
* CASP9 (118019979): caspase-9 isoform X1 [K04399; EC 3.4.22.62]
* 118019992: cyclin-dependent kinase 1 [K02087; EC 2.7.11.22, 2.7.11.23]
* TP73 (118020355): tumor protein p73 [K10148]
* CDK6 (118020759): cyclin-dependent kinase 6 [K02091; EC 2.7.11.22]
* 118020883: cytochrome c [K08738]
* TSC2 (118021717): tuberin isoform X1 [K07207]
* CCNE1 (118022752): G1/S-specific cyclin-E1 [K06626]
* SIAH1 (118023813): E3 ubiquitin-protein ligase SIAH1 isoform X1 [K04506; EC 2.3.2.27]
* PPM1D (118024664): protein phosphatase 1D [K10147; EC 3.1.3.16]
* CCND2 (118025766): G1/S-specific cyclin-D2 [K10151]
* BID (118025823): BH3-interacting domain death agonist isoform X1 [K04726]
* 118025943: LOW QUALITY PROTEIN: cyclin-dependent kinase 1-like [K02087; EC 2.7.11.22, 2.7.11.23]
* 118025958: cyclin G1 [K10145]
* GADD45G (118026375): growth arrest and DNA damage-inducible protein GADD45 gamma [K04402]
* 118026710: E3 ubiquitin-protein ligase SIAH1 [K04506; EC 2.3.2.27]

The pathway described above: p53 signaling pathway - Mirounga leonina (Southern elephant seal)
KEGG pathway mlx04115
Class: Cellular Processes > Cell growth and death

p53 activation is induced by a number of stress signals, including DNA damage, oxidative stress and activated oncogenes. The p53 protein is employed as a transcriptional activator of p53-regulated genes. This results in three major outputs; cell cycle arrest, cellular senescence or apoptosis. Other p53-regulated gene functions communicate with adjacent cells, repair the damaged DNA or set up positive and negative feedback loops that enhance or attenuate the functions of the p53 protein and integrate these stress responses with other signal transduction pathways.

## Related pathways
* Cell cycle; Apoptosis; Cellular senescence
